MapMan bin: Solute transport > carrier-mediated transport > DMT superfamily > organic cation transporter (PUP)
Species: Zea mays
Database: MapMan bin assignment (MapMan store resource 537)
Identifier: 24.2.1.6
Parent bin: Solute transport > carrier-mediated transport > DMT superfamily

Genes assigned to this bin (16):
- LOC103631830 (purine permease 3-like)
- LOC100217005 (uncharacterized LOC100217005)
- LOC100284672 (ATPUP5)
- LOC103646015 (probable purine permease 11)
- LOC100502093 (purine permease 3)
- Zm00001d003417
- LOC103636179 (probable purine permease 4)
- LOC103641936 (probable purine permease 11)
- LOC100502445 (uncharacterized LOC100502445)
- LOC103632874 (purine permease 3)
- LOC100283124 (purine permease)
- LOC100280705 (uncharacterized LOC100280705)
- LOC100501404 (putative purine permease 11)
- Zm00001d005935
- LOC100501698 (putative purine permease 4)
- LOC100193377 (uncharacterized LOC100193377)
